Organism: Pseudonocardia ammonioxydans. Proteins placed by automatic annotation (unreviewed entries).

Sub-pathway: UDP from UMP (UMPK route)
Step 1 of 1: UMP kinase (EC 2.7.4.22). Genes: pyrH (SAMN05216207_1003195, A0A1I4U5A9)
  UMP + ATP = UDP + ADP [RHEA:24400]

Sub-pathway: CTP from UDP
Step 2 of 2: CTP synthase (glutamine hydrolyzing) (EC 6.3.4.2). Genes: pyrG (SAMN05216207_101112, A0A1I4XEG6)
  UTP + L-glutamine + ATP + H2O = CTP + L-glutamate + ADP + phosphate + 2 H(+) [RHEA:26426]
  UTP + NH4(+) + ATP = CTP + ADP + phosphate + 2 H(+) [RHEA:16597]
  L-glutamine + H2O = L-glutamate + NH4(+) [RHEA:15889]

Pathway: CTP biosynthesis via de novo pathway (pyrimidine metabolism) in Pseudonocardia ammonioxydans.
